# Phosphonate and phosphinate metabolism - Phreatobacter cathodiphilus
KEGG pathway phr00440
Organism: Phreatobacter cathodiphilus (Prokaryotes > Bacteria > Alphaproteobacteria > Phreatobacter)
Derived from the reference map by orthology, which does not show that the pathway is active here.
Class: Metabolism > Metabolism of other amino acids

[Reactions]
* Methylphosphonate => alpha-D-Ribose 1-methylphosphonate 5-triphosphate. ATP + Methylphosphonate <=> alpha-D-Ribose 1-methylphosphonate 5-triphosphate + Adenine (R10185, EC 2.7.8.37). Catalysed by alpha-D-ribose 1-methylphosphonate 5-triphosphate synthase subunit PhnL: phnL (C6569_13125); alpha-D-ribose 1-methylphosphonate 5-triphosphate synthase subunit PhnI: C6569_13110; alpha-D-ribose 1-methylphosphonate 5-triphosphate synthase subunit PhnH: C6569_13105; alpha-D-ribose 1-methylphosphonate 5-triphosphate synthase subunit PhnG: phnG (C6569_13100).
* alpha-D-Ribose 1-methylphosphonate 5-triphosphate => alpha-D-Ribose 1-methylphosphonate 5-phosphate. alpha-D-Ribose 1-methylphosphonate 5-triphosphate + H2O <=> alpha-D-Ribose 1-methylphosphonate 5-phosphate + Diphosphate (R10186, EC 3.6.1.63). Catalysed by alpha-D-ribose 1-methylphosphonate 5-triphosphate diphosphatase: C6569_13130.
* alpha-D-Ribose 1-methylphosphonate 5-phosphate => Methane + alpha-D-Ribose 1,2-cyclic phosphate 5-phosphate. alpha-D-Ribose 1-methylphosphonate 5-phosphate + S-Adenosyl-L-methionine + Reduced acceptor <=> alpha-D-Ribose 1,2-cyclic phosphate 5-phosphate + Methane + L-Methionine + 5'-Deoxyadenosine + Acceptor (R10204, EC 4.7.1.1). Catalysed by alpha-D-ribose 1-methylphosphonate 5-phosphate C-P lyase: C6569_13115.
* alpha-D-Ribose 1,2-cyclic phosphate 5-phosphate => D-Ribose 1,5-bisphosphate. alpha-D-Ribose 1,2-cyclic phosphate 5-phosphate + H2O <=> D-Ribose 1,5-bisphosphate (R10205, EC 3.1.4.55). Catalysed by phosphoribosyl 1,2-cyclic phosphate phosphodiesterase: C6569_07580.
